# Redox homeostasis > ascorbate-based redox regulation > ascorbate metabolism > L-galactose biosynthesis pathway

Organism: Brassica oleracea
Source: MapMan bin assignment (PLAZA 5.0)

Redox homeostasis > ascorbate-based redox regulation > ascorbate metabolism > L-galactose biosynthesis pathway > phosphomannose isomerase (PMI) (3):
BolC1t05894H, BolC5t35076H, BolC2t08394H

Redox homeostasis > ascorbate-based redox regulation > ascorbate metabolism > L-galactose biosynthesis pathway > phosphomannomutase (PMM) (3):
BolC3t15377H BolC4t22293H BolC4t28682H

Redox homeostasis > ascorbate-based redox regulation > ascorbate metabolism > L-galactose biosynthesis pathway > GDP-D-mannose pyrophosphorylase (VTC1) (4):
BolC3t15023H, BolC4t22389H, BolC4t28259H, BolC7t46260H

Redox homeostasis > ascorbate-based redox regulation > ascorbate metabolism > L-galactose biosynthesis pathway > GDP-D-mannose-epimerase (GME) (2):
- BolC7t44548H
- BolC2t11833H

Redox homeostasis > ascorbate-based redox regulation > ascorbate metabolism > L-galactose biosynthesis pathway > GDP-L-galactose phosphorylase (VTC2/5) (3):
- BolC1t02237H
- BolC7t46003H
- BolC8t48677H

Redox homeostasis > ascorbate-based redox regulation > ascorbate metabolism > L-galactose biosynthesis pathway > L-galactose-1-phosphate phosphatase (VTC4) (2):
BolC3t16300H, BolC5t35057H

Redox homeostasis > ascorbate-based redox regulation > ascorbate metabolism > L-galactose biosynthesis pathway > L-galactose dehydrogenase (GalDH) (2):
- BolC3t20939H
- BolC7t46427H

Redox homeostasis > ascorbate-based redox regulation > ascorbate metabolism > L-galactose biosynthesis pathway > L-galactono-1,4-lactone dehydrogenase (GLDH) (1):
BolC3t19512H

Identifier: 10.5.6.1
Parent bin: Redox homeostasis > ascorbate-based redox regulation > ascorbate metabolism
Child terms with annotated genes: Redox homeostasis > ascorbate-based redox regulation > ascorbate metabolism > L-galactose biosynthesis pathway > phosphomannose isomerase (PMI) (3); Redox homeostasis > ascorbate-based redox regulation > ascorbate metabolism > L-galactose biosynthesis pathway > phosphomannomutase (PMM) (3); Redox homeostasis > ascorbate-based redox regulation > ascorbate metabolism > L-galactose biosynthesis pathway > GDP-D-mannose pyrophosphorylase (VTC1) (4); Redox homeostasis > ascorbate-based redox regulation > ascorbate metabolism > L-galactose biosynthesis pathway > GDP-D-mannose-epimerase (GME) (2); Redox homeostasis > ascorbate-based redox regulation > ascorbate metabolism > L-galactose biosynthesis pathway > GDP-L-galactose phosphorylase (VTC2/5) (3); Redox homeostasis > ascorbate-based redox regulation > ascorbate metabolism > L-galactose biosynthesis pathway > L-galactose-1-phosphate phosphatase (VTC4) (2); Redox homeostasis > ascorbate-based redox regulation > ascorbate metabolism > L-galactose biosynthesis pathway > L-galactose dehydrogenase (GalDH) (2); Redox homeostasis > ascorbate-based redox regulation > ascorbate metabolism > L-galactose biosynthesis pathway > L-galactono-1,4-lactone dehydrogenase (GLDH) (1)
